Organism: Fusarium anthophilum. Proteins placed by automatic annotation (unreviewed entries).

Sub-pathway: S-methyl-5-thio-alpha-D-ribose 1-phosphate from S-methyl-5'-thioadenosine (phosphorylase route)
Step 1 of 1: S-methyl-5'-thioadenosine phosphorylase (EC 2.4.2.28). Genes: FANTH_12168 (A0A8H5DSS0)
  S-methyl-5'-thioadenosine + phosphate = 5-(methylsulfanyl)-alpha-D-ribose 1-phosphate + adenine [RHEA:11852]

Sub-pathway: L-methionine from S-methyl-5-thio-alpha-D-ribose 1-phosphate
Step 1 of 6: S-methyl-5-thioribose-1-phosphate isomerase (EC 5.3.1.23). Genes: MRI1 (FANTH_7264, A0A8H5E3E3)
  5-(methylsulfanyl)-alpha-D-ribose 1-phosphate = 5-(methylsulfanyl)-D-ribulose 1-phosphate [RHEA:19989]
Step 2 of 6: methylthioribulose 1-phosphate dehydratase (EC 4.2.1.109). Genes: MDE1 (FANTH_979, A0A8H4ZWS0)
  5-(methylsulfanyl)-D-ribulose 1-phosphate = 5-methylsulfanyl-2,3-dioxopentyl phosphate + H2O [RHEA:15549]
Step 5 of 6: acireductone dioxygenase (Ni(2+)-requiring) (EC 1.13.11.53); acireductone dioxygenase (Fe(2+)-requiring) (EC 1.13.11.54). Genes: ADI1 (FANTH_5971, A0A8H4ZL89)
  1,2-dihydroxy-5-(methylsulfanyl)pent-1-en-3-one + O2 = 3-(methylsulfanyl)propanoate + CO + formate + 2 H(+) [RHEA:14161]
  1,2-dihydroxy-5-(methylsulfanyl)pent-1-en-3-one + O2 = 4-methylsulfanyl-2-oxobutanoate + formate + 2 H(+) [RHEA:24504]

Pathway: L-methionine biosynthesis via salvage pathway (amino-acid biosynthesis) in Fusarium anthophilum.
